Beta-ketoadipate pathway in Crystallibacter crystallopoietes

Class: Aromatic compound metabolism. Proteins placed by automatic annotation (unreviewed entries).

Sub-pathway: 5-oxo-4,5-dihydro-2-furylacetate from catechol
Step 3 of 3: muconolactone Delta-isomerase (EC 5.3.3.4). Genes: SAMN04489742_2486 (A0A1H1DK49)
  (S)-muconolactone = (4,5-dihydro-5-oxofuran-2-yl)-acetate [RHEA:12348]
